Terpenoid backbone biosynthesis - Mogibacterium neglectum
KEGG pathway mnl00900
Organism: Mogibacterium neglectum (Prokaryotes > Bacteria > Clostridia > Mogibacterium)
Derived from the reference map by orthology, which does not show that the pathway is active here.
Only part of this genome's gene assignments is listed here.
Class: Metabolism > Metabolism of terpenoids and polyketides

[C5 isoprenoid biosynthesis, non-mevalonate pathway (module M00096, partly present)]
1) D-Glyceraldehyde 3-phosphate + Pyruvate <=> 1-Deoxy-D-xylulose 5-phosphate. Pyruvate + D-Glyceraldehyde 3-phosphate <=> 1-Deoxy-D-xylulose 5-phosphate + CO2 (R05636, EC 2.2.1.7). Catalysed by 1-deoxy-D-xylulose-5-phosphate synthase: dxs (QU661_04215).
2) 1-Deoxy-D-xylulose 5-phosphate => 2-C-Methyl-D-erythritol 4-phosphate. Reaction R05688.
3) 2-C-Methyl-D-erythritol 4-phosphate => 4-(Cytidine 5'-diphospho)-2-C-methyl-D-erythritol. 2-C-Methyl-D-erythritol 4-phosphate + CTP <=> 4-(Cytidine 5'-diphospho)-2-C-methyl-D-erythritol + Diphosphate (R05633, EC 2.7.7.60). Catalysed by 2-C-methyl-D-erythritol 4-phosphate cytidylyltransferase / 2-C-methyl-D-erythritol 2,4-cyclodiphosphate synthase: ispF (QU661_01590).
4) 4-(Cytidine 5'-diphospho)-2-C-methyl-D-erythritol => 2-Phospho-4-(cytidine 5'-diphospho)-2-C-methyl-D-erythritol. 4-(Cytidine 5'-diphospho)-2-C-methyl-D-erythritol + ATP <=> 2-Phospho-4-(cytidine 5'-diphospho)-2-C-methyl-D-erythritol + ADP (R05634, EC 2.7.1.148). Catalysed by 4-diphosphocytidyl-2-C-methyl-D-erythritol kinase: ispE (QU661_07965).
5) 2-Phospho-4-(cytidine 5'-diphospho)-2-C-methyl-D-erythritol => 2-C-Methyl-D-erythritol 2,4-cyclodiphosphate. 2-Phospho-4-(cytidine 5'-diphospho)-2-C-methyl-D-erythritol <=> 2-C-Methyl-D-erythritol 2,4-cyclodiphosphate + CMP (R05637, EC 4.6.1.12). Catalysed by 2-C-methyl-D-erythritol 4-phosphate cytidylyltransferase / 2-C-methyl-D-erythritol 2,4-cyclodiphosphate synthase: ispF.
6) 2-C-Methyl-D-erythritol 2,4-cyclodiphosphate => 1-Hydroxy-2-methyl-2-butenyl 4-diphosphate. 2-C-Methyl-D-erythritol 2,4-cyclodiphosphate + 2 Reduced ferredoxin <=> 1-Hydroxy-2-methyl-2-butenyl 4-diphosphate + H2O + 2 Oxidized ferredoxin (R08689, EC 1.17.7.1). Catalysed by (E)-4-hydroxy-3-methylbut-2-enyl-diphosphate synthase: ispG (QU661_04865). Alternatively: 1-Hydroxy-2-methyl-2-butenyl 4-diphosphate + H2O + Oxidized flavodoxin <=> 2-C-Methyl-D-erythritol 2,4-cyclodiphosphate + Reduced flavodoxin (R10859, EC 1.17.7.3). Catalysed by (E)-4-hydroxy-3-methylbut-2-enyl-diphosphate synthase: ispG.
7) 1-Hydroxy-2-methyl-2-butenyl 4-diphosphate => Isopentenyl diphosphate. Reaction R05884.
8) Isopentenyl diphosphate <=> Dimethylallyl diphosphate. Reaction R01123.

[Further reactions]
  trans,trans-Farnesyl diphosphate => di-trans,poly-cis-Undecaprenyl diphosphate. trans,trans-Farnesyl diphosphate + 8 Isopentenyl diphosphate <=> di-trans,poly-cis-Undecaprenyl diphosphate + 8 Diphosphate (R06447, EC 2.5.1.31). Catalysed by undecaprenyl diphosphate synthase: QU661_04885.
